Organism: Eragrostis curvula
Source: MapMan bin assignment (PLAZA 5.0)

Genes assigned to this bin (1):
- EJB05_12463

MapMan bin: Cell wall organisation > cell wall proteins > expansin activities > beta-like-class expansin
Identifier: 21.4.2.4
Parent bin: Cell wall organisation > cell wall proteins > expansin activities
